A KEGG organism pathway
Organism: Uncultured Sphingopyxis sp. UC10 (Prokaryotes > Bacteria > Alphaproteobacteria > Sphingopyxis)
Derived from the reference map by orthology, which does not show that the pathway is active here.

## Reaction sequence 1
1. L-Glutamate => gamma-L-Glutamyl-L-cysteine. ATP + L-Glutamate + L-Cysteine <=> ADP + Orthophosphate + gamma-L-Glutamyl-L-cysteine (R00894, EC 6.3.2.2). Catalysed by glutamate---cysteine ligase: GSH (SPPYR_0291).
2. gamma-L-Glutamyl-L-cysteine => Glutathione. ATP + gamma-L-Glutamyl-L-cysteine + Glycine <=> ADP + Orthophosphate + Glutathione (R00497, EC 6.3.2.3). Catalysed by glutathione synthase: gshB (SPPYR_2471).

## Further reactions
5-Oxoproline => L-Glutamate. ATP + 5-Oxoproline + 2 H2O <=> ADP + Orthophosphate + L-Glutamate (R00251, EC 3.5.2.9). Catalysed by 5-oxoprolinase (ATP-hydrolysing): SPPYR_3115, SPPYR_3116.
NADPH + Glutathione disulfide => NADP+ + Glutathione. 2 Glutathione + NADP+ <=> Glutathione disulfide + NADPH + H+ (R00115, EC 1.8.1.7). Catalysed by glutathione reductase (NADPH): gor (SPPYR_1880), gor (SPPYR_0668).
Glutathione => Glutathione disulfide. Hydrogen peroxide + 2 Glutathione <=> Glutathione disulfide + 2 H2O (R00274, EC 1.11.1.9). Catalysed by glutathione peroxidase: gpo (SPPYR_1838).
Glutathione => Cys-Gly + L-Glutamate. Glutathione + H2O <=> Cys-Gly + L-Glutamate (R00494, EC 3.4.19.13). Catalysed by gamma-glutamyltranspeptidase / glutathione hydrolase: SPPYR_2531, SPPYR_2559, SPPYR_1242.
Cys-Gly => Glycine + L-Cysteine. Cys-Gly + H2O <=> L-Cysteine + Glycine (R00899, EC 3.4.11.1, 3.4.11.2). Catalysed by leucyl aminopeptidase: pepA (SPPYR_3447), pepA (SPPYR_0999), SPPYR_2515; aminopeptidase N: pepN (SPPYR_2672).
Glutathione + L-Amino acid => (5-L-Glutamyl)-L-amino acid + Cys-Gly. Glutathione + L-Amino acid <=> Cys-Gly + (5-L-Glutamyl)-L-amino acid (R01262, EC 2.3.2.2). Catalysed by gamma-glutamyltranspeptidase / glutathione hydrolase: SPPYR_2531, SPPYR_2559, SPPYR_1242.
RX + Glutathione => R-S-Glutathione. RX + Glutathione <=> Halide + R-S-Glutathione (R03522, EC 2.5.1.18). Catalysed by glutathione S-transferase: SPPYR_3430, SPPYR_3249, SPPYR_3251, SPPYR_3256, SPPYR_3266, SPPYR_1040, gstA (SPPYR_2385), SPPYR_1200, SPPYR_3820, SPPYR_3341, SPPYR_0610, SPPYR_3111, SPPYR_0931.
R-S-Glutathione => R-S-Cysteinylglycine + L-Glutamate. R-S-Glutathione + H2O <=> R-S-Cysteinylglycine + L-Glutamate (R03916, EC 2.3.2.2). Catalysed by gamma-glutamyltranspeptidase / glutathione hydrolase: SPPYR_2531, SPPYR_2559, SPPYR_1242.
R-S-Cysteinylglycine => S-Substituted L-cysteine + Glycine. R-S-Cysteinylglycine + H2O <=> S-Substituted L-cysteine + Glycine (R04951, EC 3.4.11.1, 3.4.11.2). Catalysed by leucyl aminopeptidase: pepA, SPPYR_2515; aminopeptidase N: pepN.
Glutathione => Glutathione disulfide. 2 Glutathione + ROOH <=> Glutathione disulfide + H2O + ROH (R12578, EC 1.11.1.27). Catalysed by glutaredoxin/glutathione-dependent peroxiredoxin: SPPYR_0136.
NADP+ => NADPH. Isocitrate + NADP+ <=> 2-Oxoglutarate + CO2 + NADPH + H+ (R00267, EC 1.1.1.42). Catalysed by isocitrate dehydrogenase: icd (SPPYR_0823).
NADP+ => NADPH. 6-Phospho-D-gluconate + NADP+ <=> D-Ribulose 5-phosphate + CO2 + NADPH + H+ (R01528, EC 1.1.1.44). Catalysed by 6-phosphogluconate dehydrogenase: yqeC (SPPYR_1219).
NADP+ => NADPH. beta-D-Glucose 6-phosphate + NADP+ <=> D-Glucono-1,5-lactone 6-phosphate + NADPH + H+ (R02736, EC 1.1.1.363, 1.1.1.49). Catalysed by glucose-6-phosphate 1-dehydrogenase: zwf (SPPYR_0362).
L-Ornithine => Putrescine. L-Ornithine <=> Putrescine + CO2 (R00670, EC 4.1.1.17). Catalysed by ornithine decarboxylase: SPPYR_1858.
Putrescine => Spermidine. S-Adenosylmethioninamine + Putrescine <=> 5'-Methylthioadenosine + Spermidine (R01920, EC 2.5.1.16). Catalysed by spermidine synthase: SPPYR_3943.
Cadaverine => Aminopropylcadaverine. S-Adenosylmethioninamine + Cadaverine <=> 5'-Methylthioadenosine + Aminopropylcadaverine (R08359, EC 2.5.1.16). Catalysed by spermidine synthase: SPPYR_3943.

This pathway is Glutathione metabolism - Uncultured Sphingopyxis sp. UC10.
KEGG pathway sphu00480
Class: Metabolism > Metabolism of other amino acids

## Modules complete in this genome
Glutathione biosynthesis, glutamate => glutathione (M00118)
